Organism: Parasphingorhabdus litoris DSM 22379, genome GCF_020906275.1 (Alphaproteobacteria); 2 of 2 orthologous groups of one pathway present.

- AdhE, Succinate-semialdehyde dehydrogenase (COG1012; EC 1.2.1.16): BS29_RS02285 (WP_229955611.1, 473 aa), BS29_RS04490 (WP_229956025.1, 478 aa), BS29_RS05240 (WP_229956164.1, 478 aa), BS29_RS05775 (WP_229956264.1, 472 aa), BS29_RS07275 (WP_229956816.1, 471 aa), BS29_RS12480 (WP_229956869.1, 484 aa), BS29_RS16350 (WP_229954693.1, 475 aa)
- PutA, Proline dehydrogenase (COG0506; EC 1.5.5.2): BS29_RS10315 (WP_229953570.1, 1229 aa)

Pathway or system: Proline degradation.
